Fe-Mo cofactor biosynthesis in Acidithiobacillus ferrooxidans ATCC 23270

Class: Cofactor biosynthesis. Proteins placed by automatic annotation (unreviewed entries).

Other members. Genes: nifN (AFE_1516, B7JA93), nifE (AFE_1517, B7JA94), nifB (AFE_1529, B7JAA6)
